One subsystem of EMBL GEMs Asticcacaulis biprosthecum C19, a genome-scale metabolic model of Asticcacaulis biprosthecum C19: 79 reactions and 7 genes.
The model file names no subsystems; reactions are grouped by the subsystem or pathway that their identifiers have in BiGG, VMH, KEGG or MetaCyc, so a group may be only a fragment of its pathway.

1. D Glycerate 2 phosphate transport via diffusion extracellular to periplasm
   D-Glycerate 2-phosphate [extracellular space] <=> D-Glycerate 2-phosphate [periplasm]
   Genes: WP_006272553.1

2. 3 Phospho D glycerate transport via diffusion extracellular to periplasm
   3-Phospho-D-glycerate [extracellular space] <=> 3-Phospho-D-glycerate [periplasm]
   Genes: WP_006272553.1

3. 5-Dehydro-D-gluconate transport via diffusion (extracellular to periplasm)
   5-Dehydro-D-gluconate [extracellular space] <=> 5-Dehydro-D-gluconate [periplasm]

4. Cisaconitat transport via diffusion extracellular to periplasm
   Cis-Aconitate [extracellular space] <=> Cis-Aconitate [periplasm]
   Genes: WP_006272553.1

5. Acetate transport via diffusion (extracellular to periplasm)
   Acetate [extracellular space] <=> Acetate [periplasm]
   Genes: WP_006273558.1 or WP_040308540.1

6. Adenine transport via diffusion (extracellular to periplasm)
   Adenine [extracellular space] <=> Adenine [periplasm]

7. Alpha-ketoglutarate transport via diffusion (extracellular to periplasm)
   2-Oxoglutarate [extracellular space] <=> 2-Oxoglutarate [periplasm]

8. L-arabinose transport via diffusion (extracellular to periplasm)
   L-Arabinose [extracellular space] <=> L-Arabinose [periplasm]

9. L-aspartate transport via diffusion (extracellular to periplasm)
   L-Aspartate [extracellular space] <=> L-Aspartate [periplasm]

10. Butyrate transport via diffusion (extracellular to periplasm)
   Butyrate (n-C4:0) [extracellular space] <=> Butyrate (n-C4:0) [periplasm]
   Genes: WP_006273558.1 or WP_040308540.1

11. Calcium (Ca+2) transport via diffusion (extracellular to periplasm), EC 3.6.3.8
   Calcium [extracellular space] <=> Calcium [periplasm]
   Genes: WP_006273558.1 or WP_040308540.1

12. Cadmium (Cd+2) transport via diffusion (extracellular to periplasm)
   Cadmium [extracellular space] <=> Cadmium [periplasm]
   Genes: WP_006273558.1 or WP_040308540.1

13. Cellobiose transport transport via diffusion extracellular to periplasm
   Cellobiose [extracellular space] <=> Cellobiose [periplasm]
   Genes: WP_006272553.1 or WP_006274087.1

14. Cellobiose transport via permease
   Cellobiose [periplasm] => Cellobiose [cytosol]

15. Chloride (Cl-1) transport via diffusion (extracellular to periplasm)
   Chloride [extracellular space] <=> Chloride [periplasm]
   Genes: WP_006273558.1 or WP_040308540.1

16. CO2 transport via diffusion (extracellular to periplasm)
   CO2 [extracellular space] <=> CO2 [periplasm]
   Genes: WP_006273558.1 or WP_040308540.1

17. Cobalt (Co+2) transport via diffusion (extracellular to periplasm)
   Co2+ [extracellular space] <=> Co2+ [periplasm]
   Genes: WP_006273558.1 or WP_040308540.1

18. Copper (Cu+2) transport via diffusion (extracellular to periplasm)
   Cu2+ [extracellular space] <=> Cu2+ [periplasm]
   Genes: WP_006273558.1 or WP_040308540.1

19. Copper (Cu+1) transport via diffusion (extracellular to periplasm)
   Cu+ [extracellular space] <=> Cu+ [periplasm]
   Genes: WP_006273558.1 or WP_040308540.1

20. D-Alanine transport via diffusion (extracellular to periplasm)
   D-Alanine [extracellular space] <=> D-Alanine [periplasm]

21. D-arabinose transport via diffusion (extracellular to periplasm)
   D Arabinose [extracellular space] <=> D Arabinose [periplasm]
   Genes: WP_006272553.1 or WP_006274087.1

22. Decanoate transport via diffusion (extracellular to periplasm)
   Decanoate (n-C10:0) [extracellular space] <=> Decanoate (n-C10:0) [periplasm]

23. Deoxyribose transport via diffusion extracellular to periplasm
   Deoxyribose [extracellular space] <=> Deoxyribose [periplasm]
   Genes: WP_006272553.1

24. Ethanol transport via diffusion (extracellular to periplasm)
   Ethanol [extracellular space] <=> Ethanol [periplasm]
   Genes: WP_006273558.1 or WP_040308540.1

25. Iron (II) transport via diffusion (extracellular to periplasm)
   Fe2+ [extracellular space] <=> Fe2+ [periplasm]
   Genes: WP_006273558.1 or WP_040308540.1

26. Iron (III) transport via diffusion (extracellular to periplasm)
   Fe3+ [extracellular space] <=> Fe3+ [periplasm]
   Genes: WP_006273558.1 or WP_040308540.1

27. Formamide transport via diffusion extracellular to periplasm
   Formamide [extracellular space] <=> Formamide [periplasm]
   Genes: WP_006272553.1

28. Formate transport via diffusion (extracellular to periplasm)
   Formate [extracellular space] <=> Formate [periplasm]
   Genes: WP_006273558.1 or WP_040308540.1

29. L-fucose transport via diffusion (extracellular to periplasm)
   L-Fucose [extracellular space] <=> L-Fucose [periplasm]

30. Fumarate transport via diffusion (extracellular to periplasm)
   Fumarate [extracellular space] <=> Fumarate [periplasm]

31. D-galactarte transport via diffusion (extracellular to periplasm)
   D-Galactarate [extracellular space] <=> D-Galactarate [periplasm]

32. D-galactose transport via diffusion (extracellular to periplasm)
   D-Galactose [extracellular space] <=> D-Galactose [periplasm]

33. D-galacturonate transport via diffusion (extracellular to periplasm)
   D-Galacturonate [extracellular space] <=> D-Galacturonate [periplasm]
   Genes: WP_006273558.1 or WP_040308540.1

34. D-glucarate transport via diffusion (extracellular to periplasm)
   D-Glucarate [extracellular space] <=> D-Glucarate [periplasm]

35. Glucose transport via diffusion (extracellular to periplasm)
   D-Glucose [extracellular space] <=> D-Glucose [periplasm]
   Genes: WP_006270920.1

36. D-glucuronat transport via diffusion (extracellular to periplasm)
   D-Glucuronate [extracellular space] <=> D-Glucuronate [periplasm]
   Genes: WP_006273558.1 or WP_040308540.1

37. D-glycerate transport via diffusion (extracellular to periplasm)
   (R)-Glycerate [extracellular space] <=> (R)-Glycerate [periplasm]

38. Glycerol transport via diffusion (extracellular to periplasm)
   Glycerol [extracellular space] <=> Glycerol [periplasm]
   Genes: WP_006270920.1 or WP_006273558.1 or WP_040308540.1

39. H2O transport via diffusion (extracellular to periplasm)
   H2O [extracellular space] <=> H2O [periplasm]
   Genes: WP_006271362.1 or WP_006273558.1 or WP_006273560.1 or WP_040308540.1 (can also be spontaneous)

40. Hydrogen transport via diffusion (extracellular to periplasm)
   H2 [extracellular space] <=> H2 [periplasm]
   Genes: WP_006273558.1 or WP_040308540.1

41. 3-hydroxycinnamic acid transport via diffusion (extracellular to periplasm)
   3-hydroxycinnamic acid [extracellular space] <=> 3-hydroxycinnamic acid [periplasm]

42. Mercury (Hg+2) transport via diffusion (extracellular to periplasm)
   Hg2+ [extracellular space] <=> Hg2+ [periplasm]

43. L-homoserine transport via diffusion (extracellular to periplasm)
   L-Homoserine [extracellular space] <=> L-Homoserine [periplasm]

44. 3-(3-hydroxyphenyl)propionate transport via diffusion (extracellular to periplasm)
   3-(3-hydroxy-phenyl)propionate [extracellular space] <=> 3-(3-hydroxy-phenyl)propionate [periplasm]

45. Proton transport via diffusion (extracellular to periplasm)
   H+ [extracellular space] <=> H+ [periplasm]
   Genes: WP_006273558.1 or WP_040308540.1

46. Hexanoate transport via diffusion (extracellular to periplasm)
   Hexanoate (n-C6:0) [extracellular space] <=> Hexanoate (n-C6:0) [periplasm]

47. Hypoxanthine transport via diffusion (extracellular to periplasm)
   Hypoxanthine [extracellular space] <=> Hypoxanthine [periplasm]
   Genes: WP_006273558.1 or WP_040308540.1

48. Citrate transport via diffusion extracellular to periplasm
   Isocitrate [extracellular space] <=> Isocitrate [periplasm]
   Genes: WP_006272553.1

49. L-idonate transport via diffusion (extracellular to periplasm)
   L-Idonate [extracellular space] <=> L-Idonate [periplasm]

50. Inositol transport via diffusion (extracellular to periplasm)
   Myo-Inositol [extracellular space] <=> Myo-Inositol [periplasm]

51. Potassium transport via diffusion (extracellular to periplasm)
   Potassium [extracellular space] <=> Potassium [periplasm]
   Genes: WP_006273558.1 or WP_040308540.1

52. L-leucine transport via diffusion (extracellular to periplasm)
   L-Leucine [extracellular space] <=> L-Leucine [periplasm]
   Genes: WP_006273558.1 or WP_040308540.1

53. Methanol transport via diffusion (extracellular to periplasm)
   Methanol [extracellular space] <=> Methanol [periplasm]
   Genes: WP_006273558.1 or WP_040308540.1

54. Magnesium (Mg+2) transport via diffusion (extracellular to periplasm)
   Magnesium [extracellular space] <=> Magnesium [periplasm]
   Genes: WP_006273558.1 or WP_040308540.1

55. Manganese (Mn+2) transport via diffusion (extracellular to periplasm)
   Mn2+ [extracellular space] <=> Mn2+ [periplasm]
   Genes: WP_006273558.1 or WP_040308540.1

56. Molybdate transport via diffusion (extracellular to periplasm)
   Molybdate [extracellular space] <=> Molybdate [periplasm]
   Genes: WP_006273558.1 or WP_040308540.1

57. Sodium transport via diffusion (extracellular to periplasm)
   Sodium [extracellular space] <=> Sodium [periplasm]
   Genes: WP_006273558.1 or WP_040308540.1

58. Ammonia transport via diffusion (extracellular to periplasm)
   Ammonium [extracellular space] <=> Ammonium [periplasm]
   Genes: WP_006273558.1 or WP_040308540.1 (can also be spontaneous)

59. Nickel transport via diffusion (extracellular to periplasm)
   Nickel [extracellular space] <=> Nickel [periplasm]
   Genes: WP_006273558.1 or WP_040308540.1

60. Nitrite transport via diffusion (extracellular to periplasm)
   Nitrite [extracellular space] <=> Nitrite [periplasm]
   Genes: WP_006273558.1 or WP_040308540.1

61. Nitrate transport via diffusion (extracellular to periplasm)
   Nitrate [extracellular space] <=> Nitrate [periplasm]
   Genes: WP_006273558.1 or WP_040308540.1

62. Oxaloacetate transport via diffusion extracellular to periplasm, EC 5.3.2.2
   Oxaloacetate [extracellular space] <=> Oxaloacetate [periplasm]
   Genes: WP_006272553.1

63. Octanoate transport via diffusion (extracellular to periplasm)
   Octanoate (n-C8:0) [extracellular space] <=> Octanoate (n-C8:0) [periplasm]

64. Orotate transport via diffusion (extracellular to periplasm)
   Orotate [extracellular space] <=> Orotate [periplasm]

65. Phosphate transport via diffusion (extracellular to periplasm)
   Phosphate [extracellular space] <=> Phosphate [periplasm]
   Genes: WP_006273558.1 or WP_040308540.1

66. Propionate transport via diffusion
   Propionate (n-C3:0) [extracellular space] <=> Propionate (n-C3:0) [periplasm]
   Genes: WP_006273558.1 or WP_040308540.1

67. 3-phenylpropionate transport via diffusion (extracellular to periplasm)
   Phenylpropanoate [extracellular space] <=> Phenylpropanoate [periplasm]

68. L-Prolinylglycine transport via diffusion (extracellular to periplasm)
   L-Prolinylglycine [extracellular space] <=> L-Prolinylglycine [periplasm]

69. L-proline transport via diffusion (extracellular to periplasm)
   L-Proline [extracellular space] <=> L-Proline [periplasm]

70. Pyruvate transport via diffusion (extracellular to periplasm)
   Pyruvate [extracellular space] <=> Pyruvate [periplasm]
   Genes: WP_006273558.1 or WP_040308540.1

71. Raffinose transport transport via diffusion extracellular to periplasm
   Raffinose [extracellular space] <=> Raffinose [periplasm]
   Genes: WP_006272553.1 or WP_006274087.1

72. Shikimate transport via diffusion (extracellular to periplasm)
   Shikimate [extracellular space] <=> Shikimate [periplasm]

73. Sulfite transport via diffusion (extracellular to periplasm)
   Sulfite [extracellular space] <=> Sulfite [periplasm]
   Genes: WP_006273558.1 or WP_040308540.1

74. Sulfate transport via diffusion (extracellular to periplasm)
   Sulfate [extracellular space] <=> Sulfate [periplasm]
   Genes: WP_006273558.1 or WP_040308540.1

75. Taurine transport via diffusion (extracellular to periplasm)
   Taurine [extracellular space] <=> Taurine [periplasm]
   Genes: WP_006273558.1 or WP_040308540.1

76. Tetrathionate transport via diffusion extracellular to periplasm
   Tetrathionate [extracellular space] <=> Tetrathionate [periplasm]
   Genes: WP_006272553.1

77. Thiosulfate transport via diffusion (extracellular to periplasm)
   Thiosulfate [extracellular space] <=> Thiosulfate [periplasm]
   Genes: WP_006273558.1 or WP_040308540.1

78. D-xylose transport via diffusion (extracellular to periplasm)
   D-Xylose [extracellular space] <=> D-Xylose [periplasm]

79. Zinc (Zn+2) transport via diffusion (extracellular to periplasm)
   Zinc [extracellular space] <=> Zinc [periplasm]
   Genes: WP_006273558.1 or WP_040308540.1

Genes: WP_006272553.1, WP_006273558.1, WP_040308540.1, WP_006274087.1, WP_006270920.1, WP_006271362.1, WP_006273560.1

Subsystem: Transport, Outer Membrane Porin